Protein lipoylation via endogenous pathway in Paracoccus aminophilus JCM 7686

Class: Protein modification. Proteins placed by automatic annotation (unreviewed entries).

Sub-pathway: protein N(6)-(lipoyl)lysine from octanoyl-[acyl-carrier-protein]
Step 1 of 2: lipoyl(octanoyl) transferase (EC 2.3.1.181). Genes: lipB (JCM7686_2420, S5YDG0)
  octanoyl-[ACP] + L-lysyl-[protein] = N(6)-octanoyl-L-lysyl-[protein] + holo-[ACP] + H(+) [RHEA:17665]
Step 2 of 2: lipoyl synthase (EC 2.8.1.8). Genes: lipA (JCM7686_1397, S5YAP5)
  [[Fe-S] cluster scaffold protein carrying a second [4Fe-4S](2+) cluster] + N(6)-octanoyl-L-lysyl-[protein] + 2 oxidized [2Fe-2S]-[ferredoxin] + 2 S-adenosyl-L-methionine + 4 H(+) = [[Fe-S] cluster scaffold protein] + N(6)-[(R)-dihydrolipoyl]-L-lysyl-[protein] + 4 Fe(3+) + 2 hydrogen sulfide + 2 5'-deoxyadenosine + 2 L-methionine + 2 reduced [2Fe-2S]-[ferredoxin] [RHEA:16585]
